AMP biosynthesis via de novo pathway in Winogradskyella jejuensis

Class: Purine metabolism. Proteins placed by automatic annotation (unreviewed entries).

Sub-pathway: AMP from IMP
Step 1 of 2: adenylosuccinate synthase (EC 6.3.4.4). Genes: purA (SAMN05444148_0132, A0A1M5JT19)
  IMP + L-aspartate + GTP = N(6)-(1,2-dicarboxyethyl)-AMP + GDP + phosphate + 2 H(+) [RHEA:15753]
Step 2 of 2: adenylosuccinate lyase (EC 4.3.2.2). Genes: SAMN05444148_2023 (A0A1M5T014)
  N(6)-(1,2-dicarboxyethyl)-AMP = fumarate + AMP [RHEA:16853]
  (2S)-2-[5-amino-1-(5-phospho-beta-D-ribosyl)imidazole-4-carboxamido]succinate = 5-amino-1-(5-phospho-beta-D-ribosyl)imidazole-4-carboxamide + fumarate [RHEA:23920]
